Molybdopterin biosynthesis in Vespertiliibacter pulmonis

Class: Cofactor biosynthesis. Proteins placed by automatic annotation (unreviewed entries).

Member: molybdopterin synthase (EC 2.8.1.12). Genes: EDC46_0355 (A0A3N4VXK6)
  2 [molybdopterin-synthase sulfur-carrier protein]-C-terminal-Gly-aminoethanethioate + cyclic pyranopterin phosphate + H2O = molybdopterin + 2 [molybdopterin-synthase sulfur-carrier protein]-C-terminal Gly-Gly + 2 H(+) [RHEA:26333]
Member: molybdopterin adenylyltransferase (EC 2.7.7.75). Genes: EDC46_1204 (A0A3N4VWP9)
  molybdopterin + ATP + H(+) = adenylyl-molybdopterin + diphosphate [RHEA:31331]
Member: molybdopterin molybdotransferase (EC 2.10.1.1). Genes: EDC46_0655 (A0A3N4WK01)
  adenylyl-molybdopterin + molybdate = Mo-molybdopterin + AMP + H(+) [RHEA:35047]
Member: GTP 3',8-cyclase (EC 4.1.99.22). Genes: moaA (EDC46_0366, A0A3N4VS94)
  GTP + AH2 + S-adenosyl-L-methionine = (8S)-3',8-cyclo-7,8-dihydroguanosine 5'-triphosphate + 5'-deoxyadenosine + L-methionine + A + H(+) [RHEA:49576]
Member: cyclic pyranopterin monophosphate synthase (EC 4.6.1.17). Genes: moaC (EDC46_0353, A0A3N4VX47)
  (8S)-3',8-cyclo-7,8-dihydroguanosine 5'-triphosphate = cyclic pyranopterin phosphate + diphosphate [RHEA:49580]
Other members. Genes: EDC46_0354 (A0A3N4WLF1)
